# Lysine biosynthesis - Lactobacillus amylolyticus
KEGG pathway lamy00300
Organism: Lactobacillus amylolyticus (Prokaryotes > Bacteria > Bacilli > Lactobacillus)
Derived from the reference map by orthology, which does not show that the pathway is active here.
Class: Metabolism > Amino acid metabolism

Lysine biosynthesis, acetyl-DAP pathway, aspartate => lysine (module M00525, complete in this genome)
1. L-Aspartate => 4-Phospho-L-aspartate. ATP + L-Aspartate <=> ADP + 4-Phospho-L-aspartate (R00480, EC 2.7.2.4). Catalysed by aspartate kinase: B1745_07280.
2. 4-Phospho-L-aspartate => L-Aspartate 4-semialdehyde. L-Aspartate 4-semialdehyde + Orthophosphate + NADP+ <=> 4-Phospho-L-aspartate + NADPH + H+ (R02291, EC 1.2.1.11). Catalysed by aspartate-semialdehyde dehydrogenase: B1745_07315.
3. L-Aspartate 4-semialdehyde => (2S,4S)-4-Hydroxy-2,3,4,5-tetrahydrodipicolinate. L-Aspartate 4-semialdehyde + Pyruvate <=> (2S,4S)-4-Hydroxy-2,3,4,5-tetrahydrodipicolinate + H2O (R10147, EC 4.3.3.7). Catalysed by 4-hydroxy-tetrahydrodipicolinate synthase: B1745_07300.
4. (2S,4S)-4-Hydroxy-2,3,4,5-tetrahydrodipicolinate => 2,3,4,5-Tetrahydrodipicolinate. 2,3,4,5-Tetrahydrodipicolinate + NAD+ + H2O <=> (2S,4S)-4-Hydroxy-2,3,4,5-tetrahydrodipicolinate + NADH + H+ (R04198, EC 1.17.1.8). Catalysed by 4-hydroxy-tetrahydrodipicolinate reductase: B1745_07305. Alternatively: 2,3,4,5-Tetrahydrodipicolinate + NADP+ + H2O <=> (2S,4S)-4-Hydroxy-2,3,4,5-tetrahydrodipicolinate + NADPH + H+ (R04199, EC 1.17.1.8). Catalysed by 4-hydroxy-tetrahydrodipicolinate reductase: B1745_07305.
5. 2,3,4,5-Tetrahydrodipicolinate => N-Acetyl-L-2-amino-6-oxopimelate. 2,3,4,5-Tetrahydrodipicolinate + Acetyl-CoA + H2O <=> N-Acetyl-L-2-amino-6-oxopimelate + CoA (R04364, EC 2.3.1.89). Catalysed by tetrahydrodipicolinate N-acetyltransferase: B1745_07290.
6. N-Acetyl-L-2-amino-6-oxopimelate => N6-Acetyl-LL-2,6-diaminoheptanedioate. N6-Acetyl-LL-2,6-diaminoheptanedioate + 2-Oxoglutarate <=> N-Acetyl-L-2-amino-6-oxopimelate + L-Glutamate (R04467, EC 2.6.1.-). Catalysed by aminotransferase: B1745_07310.
7. N6-Acetyl-LL-2,6-diaminoheptanedioate <=> LL-2,6-Diaminoheptanedioate. N6-Acetyl-LL-2,6-diaminoheptanedioate + H2O <=> Acetate + LL-2,6-Diaminoheptanedioate (R02733, EC 3.5.1.47). Catalysed by N-acetyldiaminopimelate deacetylase: B1745_07295.
8. LL-2,6-Diaminoheptanedioate <=> meso-2,6-Diaminoheptanedioate (R02735, EC 5.1.1.7). Catalysed by diaminopimelate epimerase: B1745_07275.
9. meso-2,6-Diaminoheptanedioate => L-Lysine. meso-2,6-Diaminoheptanedioate <=> L-Lysine + CO2 (R00451, EC 4.1.1.20). Catalysed by diaminopimelate decarboxylase: B1745_07285.

Further reactions
  UDP-N-acetylmuramoyl-L-alanyl-gamma-D-glutamyl-meso-2,6-diaminopimelate => UDP-N-acetylmuramoyl-L-alanyl-D-glutamyl-6-carboxy-L-lysyl-D-alanyl-D-alanine. ATP + UDP-N-acetylmuramoyl-L-alanyl-gamma-D-glutamyl-meso-2,6-diaminopimelate + D-Alanyl-D-alanine <=> ADP + Orthophosphate + UDP-N-acetylmuramoyl-L-alanyl-D-glutamyl-6-carboxy-L-lysyl-D-alanyl-D-alanine (R04617, EC 6.3.2.10). Catalysed by UDP-N-acetylmuramoyl-tripeptide--D-alanyl-D-alanine ligase: B1745_01165.

Modules complete in this genome
  Lysine biosynthesis, acetyl-DAP pathway, aspartate => lysine (M00525)
